A KEGG organism pathway
Organism: Ahaetulla prasina (Asian vine snake) (Eukaryotes > Animals > Reptiles > Squamata)
Genes are placed on KEGG's reference pathway by orthology. The organism may not use every step.

## Genes
* POP1 (131196156): ribonucleases P/MRP protein subunit POP1 [K01164; EC 3.1.26.5]
* 131185463: 18S ribosomal RNA [K01979]
* 131185464: 18S ribosomal RNA [K01979]
* 131185466: 18S ribosomal RNA [K01979]
* 131187268: 18S ribosomal RNA [K01979]
* 131187333: 18S ribosomal RNA [K01979]
* 131187334: 18S ribosomal RNA [K01979]
* 131185444: 5.8S ribosomal RNA [K01986]
* CSNK2A2 (131184436): casein kinase II subunit alpha' [K03097; EC 2.7.11.1]
* CSNK2A1 (131195362): casein kinase II subunit alpha [K03097; EC 2.7.11.1]
* 131196364: casein kinase II subunit alpha-like [K03097; EC 2.7.11.1]
* CSNK2B (131189608): casein kinase II subunit beta [K03115]
* EIF6 (131194921): translation initiation factor 6 [K03264]
* POP5 (131185524): ribonuclease P/MRP protein subunit POP5 isoform X1 [K03537; EC 3.1.26.5]
* POP4 (131184263): ribonuclease P protein subunit p29 [K03538; EC 3.1.26.5]
* RPP30 (131201491): ribonuclease P protein subunit p30 isoform X1 [K03539; EC 3.1.26.5]
* DROSHA (131194360): ribonuclease 3 isoform X1 [K03685; EC 3.1.26.3]
* GTPBP4 (131198949): nucleolar GTP-binding protein [K06943]
* RIOK1 (131194894): serine/threonine-protein kinase RIO1 isoform X1 [K07178; EC 2.7.11.1]
* RIOK2 (131190564): serine/threonine-protein kinase RIO2 [K07179; EC 2.7.11.1]
* NMD3 (131201407): 60S ribosomal export protein NMD3 [K07562]
* RAN (131185711): GTP-binding nuclear protein Ran [K07936]
* RCL1 (131192591): RNA 3'-terminal phosphate cyclase-like protein [K11108]
* GAR1 (131203252): H/ACA ribonucleoprotein complex subunit 1 [K11128]
* NHP2 (131189711): H/ACA ribonucleoprotein complex subunit 2 [K11129]
* NOP10 (131198797): H/ACA ribonucleoprotein complex subunit 3 [K11130]
* DKC1 (131204990): H/ACA ribonucleoprotein complex subunit 4 [K11131; EC 5.4.99.-]
* NOB1 (131184368): RNA-binding protein NOB1 [K11883]
* XRN1 (131200634): 5'-3' exoribonuclease 1 isoform X1 [K12618; EC 3.1.13.-]
* XRN2 (131194397): 5'-3' exoribonuclease 2 [K12619; EC 3.1.13.-]
* SNU13 (131201639): U4/U6 small nuclear ribonucleoprotein SNU13 [K12845]
* REXO2 (131203775): oligoribonuclease [K13288; EC 3.1.-.-]
* NXF1 (131186494): nuclear RNA export factor 1 isoform X1 [K14284]
* NXT2 (131183936): NTF2-related export protein 1/2 [K14285]
* XPO1 (131189052): exportin-1 isoform X1 [K14290]
* NAT10 (131187404): N-acetyltransferase 10 [K14521; EC 2.3.1.-]
* RPP38 (131196646): ribonuclease P protein subunit p38 [K14523; EC 3.1.26.5]
* RPP25 (131184747): ribonuclease P protein subunit p25 [K14525; EC 3.1.26.5]
* RPP25L (131192642): ribonuclease P protein subunit p25-like protein [K14525; EC 3.1.26.5]
* POP7 (131197506): ribonuclease P protein subunit p20 [K14527; EC 3.1.26.5]
* 131194733: RNA-directed DNA polymerase from mobile element jockey isoform X1 [K14530; EC 3.1.26.5]
* RPP40 (131195846): ribonuclease P protein subunit p40 isoform X1 [K14530; EC 3.1.26.5]
* EFL1 (131184671): ribosome assembly protein 1 [K14536; EC 3.6.5.-]
* GNL2 (131204234): nuclear GTP-binding protein [K14537]
* GNL3 (131190500): nuclear GTP-binding protein [K14538]
* GNL3L (131193314): nuclear GTP-binding protein [K14538]
* LSG1 (131200507): large subunit GTPase 1 [K14539; EC 3.6.1.-]
* NOL6 (131192624): U3 small nucleolar RNA-associated protein 22 [K14544]
* RRP7A (131202294): ribosomal RNA-processing protein 7 [K14545]
* WDR43 (131187578): U3 small nucleolar RNA-associated protein 5 [K14546]
* UTP4 (131184363): U3 small nucleolar RNA-associated protein 4 [K14548]
* UTP15 (131191143): U3 small nucleolar RNA-associated protein 15 [K14549]
* HEATR1 (131189717): U3 small nucleolar RNA-associated protein 10 [K14550]
* WDR75 (131201191): NET1-associated nuclear protein 1 (U3 small nucleolar RNA-associated protein 17) [K14552]
* UTP18 (131193644): U3 small nucleolar RNA-associated protein 18 [K14553]
* WDR36 (131191293): U3 small nucleolar RNA-associated protein 21 [K14554]
* TBL3 (131185168): U3 small nucleolar RNA-associated protein 13 [K14555]
* WDR3 (131189764): U3 small nucleolar RNA-associated protein 12 [K14556]
* UTP6 (131192311): U3 small nucleolar RNA-associated protein 6 [K14557]
* PWP2 (131199810): periodic tryptophan protein 2 [K14558]
* MPHOSPH10 (131184509): U3 small nucleolar ribonucleoprotein protein MPP10 [K14559]
* IMP3 (131188063): U3 small nucleolar ribonucleoprotein protein IMP3 [K14560]
* IMP4 (131190157): U3 small nucleolar ribonucleoprotein protein IMP4 [K14561]
* FBL (131204496): rRNA 2'-O-methyltransferase fibrillarin [K14563; EC 2.1.1.-]
* NOP56 (131203532): nucleolar protein 56 [K14564]
* NOP58 (131200377): nucleolar protein 58 [K14565]
* FCF1 (131187759): U3 small nucleolar RNA-associated protein 24 [K14566]
* UTP14A (131183912): U3 small nucleolar RNA-associated protein 14 [K14567]
* EMG1 (131193690): ribosomal RNA small subunit methyltransferase NEP1 isoform X1 [K14568; EC 2.1.1.260]
* BMS1 (131200705): ribosome biogenesis protein BMS1 [K14569]
* REXO5 (131185260): RNA exonuclease [K14570; EC 3.1.-.-]
* REXO1 (131188246): RNA exonuclease [K14570; EC 3.1.-.-]
* NVL (131189349): ribosome biogenesis ATPase [K14571]
* RBM28 (131202389): nucleolar protein 4 [K14573]
* SBDS (131188882): ribosome maturation protein SDO1 [K14574]
* AFG2A (131203067): ATPase family gene 2 protein homolog A isoform X1 [K14575]
* AK6 (131191096): adenylate kinase isoenzyme 6 [K18532; EC 2.7.4.3]

This pathway is Ribosome biogenesis in eukaryotes - Ahaetulla prasina (Asian vine snake).
KEGG pathway apri03008
Class: Genetic Information Processing > Translation

Ribosomes are the cellular factories responsible for making proteins. In eukaryotes, ribosome biogenesis involves the production and correct assembly of four rRNAs and about 80 ribosomal proteins. It requires hundreds of factors not present in the mature particle. In the absence of these proteins, ribosome biogenesis is stalled and cell growth is terminated even under optimal growth conditions. The primary pre-rRNA transcript is assembled into the 90S pre-ribosome, which contains both 40S and 60S assembly factors. Within this complex, the pre-rRNA is cleaved. pre-60S ribosomes are subjected to several sequential processing steps in the nucleoplasm involving numerous assembly intermediates before it is exported to the cytoplasm and matured into the 60S ribosomal subunit. The pre-40S ribosome is matured to the small ribosomal subunit in the cytoplasm by cleavage.
